Glycine biosynthesis in Crenobacter intestini

Class: Amino-acid biosynthesis. Proteins placed by automatic annotation (unreviewed entries).

Sub-pathway: glycine from L-serine
Step 1 of 1: glycine hydroxymethyltransferase (EC 2.1.2.1). Genes: glyA (E5K04_05090, A0A4T0V243)
  (6R)-5,10-methylene-5,6,7,8-tetrahydrofolate + glycine + H2O = (6S)-5,6,7,8-tetrahydrofolate + L-serine [RHEA:15481]
